RNA biosynthesis > RNA polymerase II-dependent transcription > transcription co-activation > MEDIATOR complex
Aquilegia oxysepala, MapMan bin assignment (PLAZA 5.0)

Identifier: 15.3.4.4
Parent bin: RNA biosynthesis > RNA polymerase II-dependent transcription > transcription co-activation
Child terms with annotated genes: RNA biosynthesis > RNA polymerase II-dependent transcription > transcription co-activation > MEDIATOR complex > head module (17); RNA biosynthesis > RNA polymerase II-dependent transcription > transcription co-activation > MEDIATOR complex > middle module (8); RNA biosynthesis > RNA polymerase II-dependent transcription > transcription co-activation > MEDIATOR complex > tail module (12); RNA biosynthesis > RNA polymerase II-dependent transcription > transcription co-activation > MEDIATOR complex > regulatory kinase module (6); RNA biosynthesis > RNA polymerase II-dependent transcription > transcription co-activation > MEDIATOR complex > other components (4)

RNA biosynthesis > RNA polymerase II-dependent transcription > transcription co-activation > MEDIATOR complex > head module (17):
Aqoxy7G02788, Aqoxy7G02129, Aqoxy3G03183, Aqoxy3G02759, Aqoxy3G00618, Aqoxy4G01449, Aqoxy4G02780, Aqoxy7G01057, Aqoxy3G02314, Aqoxy5G00491, Aqoxy1G02678, Aqoxy3G01572, Aqoxy6G02291, Aqoxy6G01960, Aqoxy7G01056, Aqoxy1G00207, Aqoxy2G04031

RNA biosynthesis > RNA polymerase II-dependent transcription > transcription co-activation > MEDIATOR complex > middle module (8):
Aqoxy4G02198, Aqoxy3G00526, Aqoxy3G02572, Aqoxy1G00443, Aqoxy5G04330, Aqoxy3G02575, Aqoxy3G02650, Aqoxy5G00309

RNA biosynthesis > RNA polymerase II-dependent transcription > transcription co-activation > MEDIATOR complex > tail module (12):
Aqoxy1G02553, Aqoxy1G03371, Aqoxy1G03152, Aqoxy1G00010, Aqoxy6G01279, Aqoxy4G01061, Aqoxy5G01670, Aqoxy2G03236, Aqoxy1G00094, Aqoxy5G01125, Aqoxy2G00671, Aqoxy3G00033

RNA biosynthesis > RNA polymerase II-dependent transcription > transcription co-activation > MEDIATOR complex > regulatory kinase module (6):
Aqoxy7G00308, Aqoxy3G01104, Aqoxy2G03940, Aqoxy6G00240, Aqoxy6G02541, Aqoxy368s001

RNA biosynthesis > RNA polymerase II-dependent transcription > transcription co-activation > MEDIATOR complex > other components (4):
Aqoxy3G01991, Aqoxy2G00506, Aqoxy3G00352, Aqoxy1G00414
